Nitrogen metabolism in Dietzia alimentaria 72
Subsystem of EMBL GEMs Dietzia alimentaria 72, a genome-scale metabolic model of Dietzia alimentaria 72. It holds 5 reactions and 3 genes.
The model file names no subsystems; reactions are grouped by the subsystem or pathway that their identifiers have in BiGG, VMH, KEGG or MetaCyc, so a group may be only a fragment of its pathway.

- Allantoin + H2O → Allantoate + H+ in the cytosol. Allantoinase (EC 3.5.2.5), encoded by WP_010539864.1.
- CO2 + H2O ⇌ Carbonic acid in the cytosol. Carboxylic acid dissociation, encoded by WP_010540172.1.
- NADH + 2 Nitric oxide + 2 O2 → H+ + NAD+ + 2 Nitrate in the cytosol. Nitric oxide dioxygenase (EC 1.14.12.17), encoded by WP_010539839.1.
- NADPH + 2 Nitric oxide + 2 O2 → H+ + NADP+ + 2 Nitrate in the cytosol. Nitric oxide dioxygenase (EC 1.14.12.17), encoded by WP_010539839.1.
- 2 H+ + H2O + (-)-Ureidoglycolate → CO2 + Glyoxylate + 2 Ammonium in the cytosol. Ureidoglycolate hydrolase (EC 3.5.3.19), no gene assigned.